# Ribosome - Bacillus aerius
KEGG pathway baei03010
Organism: Bacillus aerius (Prokaryotes > Bacteria > Bacilli > Bacillus)
Derived from the reference map by orthology, which does not show that the pathway is active here.
Class: Genetic Information Processing > Translation

Genes:
  RE735_00005: 16S ribosomal RNA [K01977]
  RE735_00335: 16S ribosomal RNA [K01977]
  RE735_00515: 16S ribosomal RNA [K01977]
  RE735_05655: 16S ribosomal RNA [K01977]
  RE735_15165: 16S ribosomal RNA [K01977]
  RE735_16385: 16S ribosomal RNA [K01977]
  RE735_18125: 16S ribosomal RNA [K01977]
  RE735_18550: 16S ribosomal RNA [K01977]
  RE735_00320: 23S ribosomal RNA [K01980]
  RE735_00500: 23S ribosomal RNA [K01980]
  RE735_05660: 23S ribosomal RNA [K01980]
  RE735_15160: 23S ribosomal RNA [K01980]
  RE735_16380: 23S ribosomal RNA [K01980]
  RE735_18120: 23S ribosomal RNA [K01980]
  RE735_18545: 23S ribosomal RNA [K01980]
  RE735_18605: 23S ribosomal RNA [K01980]
  rrf (RE735_00315): 5S ribosomal RNA [K01985]
  rrf (RE735_00495): 5S ribosomal RNA [K01985]
  rrf (RE735_05665): 5S ribosomal RNA [K01985]
  rrf (RE735_15155): 5S ribosomal RNA [K01985]
  rrf (RE735_16375): 5S ribosomal RNA [K01985]
  rrf (RE735_18115): 5S ribosomal RNA [K01985]
  rrf (RE735_18540): 5S ribosomal RNA [K01985]
  rrf (RE735_18600): 5S ribosomal RNA [K01985]
  rpsA (RE735_09610): 30S ribosomal protein S1 [K02945]
  rpsB (RE735_11595): 30S ribosomal protein S2 [K02967]
  rpsC (RE735_18340): 30S ribosomal protein S3 [K02982]
  rpsD (RE735_06325): 30S ribosomal protein S4 [K02986]
  rpsE (RE735_18285): 30S ribosomal protein S5 [K02988]
  rpsF (RE735_00640): 30S ribosomal protein S6 [K02990]
  rpsG (RE735_18395): 30S ribosomal protein S7 [K02992]
  rpsH (RE735_18300): 30S ribosomal protein S8 [K02994]
  rpsI (RE735_18200): 30S ribosomal protein S9 [K02996]
  rpsJ (RE735_18375): 30S ribosomal protein S10 [K02946]
  rpsK (RE735_18240): 30S ribosomal protein S11 [K02948]
  rpsL (RE735_18400): 30S ribosomal protein S12 [K02950]
  rpsM (RE735_18245): 30S ribosomal protein S13 [K02952]
  rpsN (RE735_02655): 30S ribosomal protein S14 [K02954]
  rpsN (RE735_18305): 30S ribosomal protein S14 [K02954]
  rpsO (RE735_11480): 30S ribosomal protein S15 [K02956]
  rpsP (RE735_11850): 30S ribosomal protein S16 [K02959]
  rpsQ (RE735_18325): 30S ribosomal protein S17 [K02961]
  rpsR (RE735_00650): 30S ribosomal protein S18 [K02963]
  rpsS (RE735_18350): 30S ribosomal protein S19 [K02965]
  rpsT (RE735_08260): 30S ribosomal protein S20 [K02968]
  rpsU (RE735_08330): 30S ribosomal protein S21 [K02970]
  rplA (RE735_18435): 50S ribosomal protein L1 [K02863]
  rplB (RE735_18355): 50S ribosomal protein L2 [K02886]
  rplC (RE735_18370): 50S ribosomal protein L3 [K02906]
  rplD (RE735_18365): 50S ribosomal protein L4 [K02926]
  rplE (RE735_18310): 50S ribosomal protein L5 [K02931]
  rplF (RE735_18295): 50S ribosomal protein L6 [K02933]
  RE735_18405: 50S ribosomal protein L7ae-like protein [K07590]
  rplI (RE735_00700): 50S ribosomal protein L9 [K02939]
  rplJ (RE735_18430): 50S ribosomal protein L10 [K02864]
  rplK (RE735_18440): 50S ribosomal protein L11 [K02867]
  rplL (RE735_18425): 50S ribosomal protein L7/L12 [K02935]
  rplM (RE735_18205): 50S ribosomal protein L13 [K02871]
  rplN (RE735_18320): 50S ribosomal protein L14 [K02874]
  rplO (RE735_18275): 50S ribosomal protein L15 [K02876]
  rplP (RE735_18335): 50S ribosomal protein L16 [K02878]
  rplQ (RE735_18230): 50S ribosomal protein L17 [K02879]
  rplR (RE735_18290): 50S ribosomal protein L18 [K02881]
  rplS (RE735_11825): 50S ribosomal protein L19 [K02884]
  rplT (RE735_06730): 50S ribosomal protein L20 [K02887]
  rplU (RE735_07310): 50S ribosomal protein L21 [K02888]
  rplV (RE735_18345): 50S ribosomal protein L22 [K02890]
  rplW (RE735_18360): 50S ribosomal protein L23 [K02892]
  rplX (RE735_18315): 50S ribosomal protein L24 [K02895]
  RE735_00170: 50S ribosomal protein L25/general stress protein Ctc [K02897]
  rpmA (RE735_07320): 50S ribosomal protein L27 [K02899]
  rpmB (RE735_11930): 50S ribosomal protein L28 [K02902]
  rpmC (RE735_18330): 50S ribosomal protein L29 [K02904]
  rpmD (RE735_18280): 50S ribosomal protein L30 [K02907]
  rpmE (RE735_02470): 50S ribosomal protein L31 [K02909]
  RE735_05845: type B 50S ribosomal protein L31 [K02909]
  rpmF (RE735_12330): 50S ribosomal protein L32 [K02911]
  rpmG (RE735_02665): 50S ribosomal protein L33 [K02913]
  rpmG (RE735_08590): 50S ribosomal protein L33 [K02913]
  rpmG (RE735_18455): 50S ribosomal protein L33 [K02913]
  rpmH (RE735_00555): 50S ribosomal protein L34 [K02914]
  rpmI (RE735_06725): 50S ribosomal protein L35 [K02916]
  rpmJ (RE735_18250): 50S ribosomal protein L36 [K02919]
